guanosine nucleotides degradation I

Organism: Arabidopsis thaliana Ler
Source: LerCyc enzyme list, placed on PMN pathways by enzyme name (computationally predicted pathway/genome database)

Identifier: PWY-6607
Pathway class: Guanosine Nucleotide Degradation
Part of: superpathway of guanosine nucleotides degradation (plants)
Evidence in the reference record: computational

Summary (from the reference record of this pathway):
General Background The distinction between nucleoside degradation and salvage is not always straight forward. A general rule is that degradation pathways start with the nucleotide forms and convert them to simpler forms, eventually leading to complete mineralization, while salvage pathways start with either the nucleoside or the free base form, and convert those to the nucleotide forms. Nucleotide recycling is achieved by a combination of both types - a nucleotide is partially degraded via a degradation pathway, but the products are shuttled into a salvage pathway rather then towrds complete mineralization. About This Pathway In most plants, purine nucleotides are completely degraded to CO2 and ammonia via the ureides S-allantoin and allantoate. This degradation proceeds via the intermediates xanthine and urate. The initial step of GMP degradation in this pathway is the conversion of GMP to guanosine, which is degraded to xanthine via xanthosine. A different route from guanosine to xanthine is described in pathway guanosine nucleotides degradation II. Studies in tea leaves and cultured Catharanthus roseus cells showed that guanosine deaminase activity was much higher than that of guanine deaminase, indicating that degradation of GMP via the pathway depicted here is likely to be the major route in this plant. However, the guanosine deaminase enzymatic activity has not been reported from other sources. Regardless of the exact steps leading to its formation, xanthine is converted to urate by xanthine dehydrogenase [PMID 14726515], and the latter is converted to S-allantoin as described in urate degradation to allantoin.

Steps:
1. GMP + H2O => guanosine + phosphate (EC 3.1.3.5; RXN-7609)
   no enzyme is linked to this step in the database
2. H+ + H2O + guanosine => ammonium + xanthosine (EC 3.5.4.15; GUANOSINE-DEAMINASE-RXN)
   no enzyme is linked to this step in the database
3. xanthosine + H2O => D-ribofuranose + xanthine (EC 3.2.2.1; RXN0-363)
   no enzyme is linked to this step in the database
4. xanthine + NAD+ + H2O <=> urate + NADH + H+ (EC 1.17.1.4; RXN0-901)
   enzyme: xanthine:NAD+ oxidoreductase, encoded by GENE-AXX17_AT4G39880, GENE-AXX17_AT4G02770, GENE-AXX17_AT4G39870, GENE-AXX17_AT4G42720

Genes (4): GENE-AXX17_AT4G39880, GENE-AXX17_AT4G02770, GENE-AXX17_AT4G39870, GENE-AXX17_AT4G42720
